# Protein translocation > chloroplast > outer envelope TOC translocation system > receptor GTPase (Toc33/Toc34)

Organism: Lactuca sativa
Source: MapMan bin assignment (PLAZA 5.0)

Genes assigned to this bin (2):
- Lsat_1_v5_gn_8_10781
- Lsat_1_v5_gn_1_69920

Identifier: 23.1.2.3
Parent bin: Protein translocation > chloroplast > outer envelope TOC translocation system
